One subsystem of EMBL GEMs Kordia jejudonensis SSK3 3, a genome-scale metabolic model of Kordia jejudonensis SSK3 3: 3 reactions and 3 genes.
The model file names no subsystems; reactions are grouped by the subsystem or pathway that their identifiers have in BiGG, VMH, KEGG or MetaCyc, so a group may be only a fragment of its pathway.

reaction | equation | compartment | EC | gene rule | PMID
Adenylate kinase (Inorganic triphosphate) | AMP + Inorganic triphosphate <-> ADP + Diphosphate | cytosol | 2.7.4.3 | WP_082113249.1 | -
CTP synthase  NH3 | ATP + Ammonium + UTP -> ADP + CTP + 2 H+ + Phosphate | cytosol | 6.3.4.2 | WP_046757525.1 | -
5-Methylcytosine aminohydrolase | H+ + H2O + 5-Methylcytosine <-> Ammonium + Thymine | cytosol | 3.5.4.1 | WP_046755935.1 | -

Subsystem: Nucleotide Metabolism